A KEGG organism pathway
Organism: Halorussus limi (Prokaryotes > Archaea > Methanobacteriota > Halorussus)
Derived from the reference map by orthology, which does not show that the pathway is active here.

Genes
M0R89_17015: NOP58 family protein [K14564]
M0R89_12090: RNA-protein complex protein Nop10 [K11130]
M0R89_02810: ribonuclease P protein component 1 [K03538; EC 3.1.26.5]
M0R89_00990: ribonuclease P [K03537; EC 3.1.26.5]
M0R89_00955: ribonuclease P [K03539; EC 3.1.26.5]
M0R89_08615: NOG1 family protein [K06943]
M0R89_05630: NMD3-related protein [K07562]
M0R89_05735: translation initiation factor IF-6 [K03264]
M0R89_00215: ribosome assembly factor SBDS [K14574]
M0R89_15920: adenylate kinase family protein [K18532; EC 2.7.4.3]
M0R89_05115: serine protein kinase RIO [K07178; EC 2.7.11.1]
M0R89_09715: serine/threonine-protein kinase RIO2 [K07179; EC 2.7.11.1]

This pathway is Ribosome biogenesis in eukaryotes - Halorussus limi.
KEGG pathway halx03008
Class: Genetic Information Processing > Translation
